ecModel_batch_improved (Yeast-Species-GEMs, ec_Schizosaccharomyces_pombe_GEM): Autophagy - yeast
Organism: Schizosaccharomyces pombe
52 reactions and 10 genes.

reaction | equation | compartment | EC | gene rule | PMID
r_1188: L-aspartate transport | H+ [vacuole] + L-asparagine [vacuole] => H+ [cytoplasm] + L-asparagine [cytoplasm] | several | - | AVT3_SCHPO | -
r_1198: L-glutamine transport | H+ [vacuole] + L-glutamine [vacuole] => H+ [cytoplasm] + L-glutamine [cytoplasm] | several | - | AVT3_SCHPO | -
r_0074No1: 4PP-IP5 pyrophosphorylation to 4,5-PP2-IP4 (No1) | 4-diphospho-1D-myo-inositol pentakisphosphate + ATP + 2 H+ + 6.8083e-06 prot_O74561 => 4,5-bis(diphospho)-1D-myo-inositol tetrakisphosphate + ADP + H2O | cytoplasm | - | YCZ8_SCHPO | -
r_0083No1: 5-diphosphoinositol-1,2,3,4,6-pentakisphosphate synthase (No1) | ATP + H+ + myo-inositol hexakisphosphate + 6.8083e-06 prot_O74561 => 5-diphospho-1D-myo-inositol pentakisphosphate + ADP | cytoplasm | - | YCZ8_SCHPO | -
r_0093No1: 6PP-IP5 pyrophosphorylation to 5,6-PP2-IP4 (No1) | 6-diphospho-1D-myo-inositol pentakisphosphate + ATP + 2 H+ + 6.8083e-06 prot_O74561 => 5,6-bis(diphospho)-1D-myo-inositol tetrakisphosphate + ADP + H2O | cytoplasm | - | YCZ8_SCHPO | -
r_0358No1: diphosphoinositol-1,3,4,6-tetrakisphosphate synthase (No1) | ATP + 5 H+ + myo-inositol 1,3,4,5,6-pentakisphosphate + 2 phosphate + 6.8083e-06 prot_O74561 => 5,6-bis(diphospho)-1D-myo-inositol tetrakisphosphate + ADP + 2 H2O | cytoplasm | - | YCZ8_SCHPO | -
r_0574No1: inositol-1,4,5-triphosphate 6-kinase, nucleus (No1) | 1D-myo-inositol 1,4,5-trisphosphate [nucleus] + ATP [nucleus] + H+ [nucleus] + 6.8083e-06 prot_Q9US14 [cytoplasm] => 1D-myo-inositol 1,4,5,6-tetrakisphosphate [nucleus] + ADP [nucleus] | several | - | YK64_SCHPO | -
r_0573No1: inositol-1,4,5,6- tetrakisphosphate 3-kinase, nucleus (No1) | 1D-myo-inositol 1,4,5,6-tetrakisphosphate [nucleus] + ATP [nucleus] + H+ [nucleus] + 6.8083e-06 prot_Q9US14 [cytoplasm] => ADP [nucleus] + myo-inositol 1,3,4,5,6-pentakisphosphate [nucleus] | several | - | YK64_SCHPO | -
r_0575No1: inositol-1,4,5-trisphosphate 3-kinase, nucleus (No1) | 1D-myo-inositol 1,4,5-trisphosphate [nucleus] + ATP [nucleus] + H+ [nucleus] + 6.8083e-06 prot_Q9US14 [cytoplasm] => 1D-myo-inositol 1,3,4,5-tetrakisphosphate [nucleus] + ADP [nucleus] | several | - | YK64_SCHPO | -
r_0572No1: inositol-1,3,4,5-triphosphate 6-kinase, nucleus (No1) | 1D-myo-inositol 1,3,4,5-tetrakisphosphate [nucleus] + ATP [nucleus] + H+ [nucleus] + 6.8083e-06 prot_Q9US14 [cytoplasm] => ADP [nucleus] + myo-inositol 1,3,4,5,6-pentakisphosphate [nucleus] | several | - | YK64_SCHPO | -
r_0993No1: serine palmitotransferase (No1) | L-serine [endoplasmic reticulum] + palmitoyl-CoA [endoplasmic reticulum] + 0.0040433 prot_O59682 [cytoplasm] + 0.0040433 prot_Q09925 [cytoplasm] => 3-ketosphinganine [endoplasmic reticulum] + CO2 [endoplasmic reticulum] + CoA [endoplasmic reticulum] | several | - | LCB2_SCHPO and LCB1_SCHPO | -
r_2852No1: phosphatidylinositol 3-kinase (1-16:0, 2-16:1), vacuolar membrane (No1) | 1-phosphatidyl-1D-myo-inositol (1-16:0, 2-16:1) [vacuolar membrane] + ATP [vacuolar membrane] + 1.7361 prot_O42900 [cytoplasm] + 1.7361 prot_P50520 [cytoplasm] => H+ [vacuolar membrane] + ADP [vacuolar membrane] + 1-phosphatidyl-1D-myo-inositol 3-phosphate (1-16:0, 2-16:1) [vacuolar membrane] | several | - | PPK19_SCHPO and VPS34_SCHPO | -
r_2853No1: phosphatidylinositol 3-kinase (1-16:1, 2-16:1), vacuolar membrane (No1) | ATP [vacuolar membrane] + 1-phosphatidyl-1D-myo-inositol (1-16:1, 2-16:1) [vacuolar membrane] + 1.7361 prot_O42900 [cytoplasm] + 1.7361 prot_P50520 [cytoplasm] => H+ [vacuolar membrane] + ADP [vacuolar membrane] + 1-phosphatidyl-1D-myo-inositol 3-phosphate (1-16:1, 2-16:1) [vacuolar membrane] | several | - | PPK19_SCHPO and VPS34_SCHPO | -
r_2854No1: phosphatidylinositol 3-kinase (1-18:0, 2-16:1), vacuolar membrane (No1) | ATP [vacuolar membrane] + 1-phosphatidyl-1D-myo-inositol (1-18:0, 2-16:1) [vacuolar membrane] + 1.7361 prot_O42900 [cytoplasm] + 1.7361 prot_P50520 [cytoplasm] => H+ [vacuolar membrane] + ADP [vacuolar membrane] + 1-phosphatidyl-1D-myo-inositol 3-phosphate (1-18:0, 2-16:1) [vacuolar membrane] | several | - | PPK19_SCHPO and VPS34_SCHPO | -
r_2855No1: phosphatidylinositol 3-kinase (1-18:1, 2-16:1), vacuolar membrane (No1) | ATP [vacuolar membrane] + 1-phosphatidyl-1D-myo-inositol (1-18:1, 2-16:1) [vacuolar membrane] + 1.7361 prot_O42900 [cytoplasm] + 1.7361 prot_P50520 [cytoplasm] => H+ [vacuolar membrane] + ADP [vacuolar membrane] + 1-phosphatidyl-1D-myo-inositol 3-phosphate (1-18:1, 2-16:1) [vacuolar membrane] | several | - | PPK19_SCHPO and VPS34_SCHPO | -
r_2856No1: phosphatidylinositol 3-kinase (1-16:0, 2-18:1), vacuolar membrane (No1) | ATP [vacuolar membrane] + 1-phosphatidyl-1D-myo-inositol (1-16:0, 2-18:1) [vacuolar membrane] + 1.7361 prot_O42900 [cytoplasm] + 1.7361 prot_P50520 [cytoplasm] => H+ [vacuolar membrane] + ADP [vacuolar membrane] + 1-phosphatidyl-1D-myo-inositol 3-phosphate (1-16:0, 2-18:1) [vacuolar membrane] | several | - | PPK19_SCHPO and VPS34_SCHPO | -
r_2857No1: phosphatidylinositol 3-kinase (1-16:1, 2-18:1), vacuolar membrane (No1) | ATP [vacuolar membrane] + 1-phosphatidyl-1D-myo-inositol (1-16:1, 2-18:1) [vacuolar membrane] + 1.7361 prot_O42900 [cytoplasm] + 1.7361 prot_P50520 [cytoplasm] => H+ [vacuolar membrane] + ADP [vacuolar membrane] + 1-phosphatidyl-1D-myo-inositol 3-phosphate (1-16:1, 2-18:1) [vacuolar membrane] | several | - | PPK19_SCHPO and VPS34_SCHPO | -
r_2858No1: phosphatidylinositol 3-kinase (1-18:0, 2-18:1), vacuolar membrane (No1) | ATP [vacuolar membrane] + 1-phosphatidyl-1D-myo-inositol (1-18:0, 2-18:1) [vacuolar membrane] + 1.7361 prot_O42900 [cytoplasm] + 1.7361 prot_P50520 [cytoplasm] => H+ [vacuolar membrane] + ADP [vacuolar membrane] + 1-phosphatidyl-1D-myo-inositol 3-phosphate (1-18:0, 2-18:1) [vacuolar membrane] | several | - | PPK19_SCHPO and VPS34_SCHPO | -
r_2859No1: phosphatidylinositol 3-kinase (1-18:1, 2-18:1), vacuolar membrane (No1) | ATP [vacuolar membrane] + 1-phosphatidyl-1D-myo-inositol (1-18:1, 2-18:1) [vacuolar membrane] + 1.7361 prot_O42900 [cytoplasm] + 1.7361 prot_P50520 [cytoplasm] => H+ [vacuolar membrane] + ADP [vacuolar membrane] + 1-phosphatidyl-1D-myo-inositol 3-phosphate (1-18:1, 2-18:1) [vacuolar membrane] | several | - | PPK19_SCHPO and VPS34_SCHPO | -
arm_r_3120: PI 3-P phosphatase (1-16:0, 2-16:1), cytoplasm (arm) | H2O + 1-phosphatidyl-1D-myo-inositol 3-phosphate (1-16:0, 2-16:1) => pmet_r_3120 | cytoplasm | - | YMR1_SCHPO or SYJ1_SCHPO | -
r_3120No1: PI 3-P phosphatase (1-16:0, 2-16:1), cytoplasm (No1) | pmet_r_3120 + 2.5253e-05 prot_O13819 => phosphate + 1-phosphatidyl-1D-myo-inositol (1-16:0, 2-16:1) | cytoplasm | - | YMR1_SCHPO | -
r_3120No2: PI 3-P phosphatase (1-16:0, 2-16:1), cytoplasm (No2) | 2.5253e-05 prot_O43001 + pmet_r_3120 => phosphate + 1-phosphatidyl-1D-myo-inositol (1-16:0, 2-16:1) | cytoplasm | - | SYJ1_SCHPO | -
arm_r_3121: PI 3-P phosphatase (1-16:1, 2-16:1), cytoplasm (arm) | H2O + 1-phosphatidyl-1D-myo-inositol 3-phosphate (1-16:1, 2-16:1) => pmet_r_3121 | cytoplasm | - | YMR1_SCHPO or SYJ1_SCHPO | -
r_3121No1: PI 3-P phosphatase (1-16:1, 2-16:1), cytoplasm (No1) | 2.5253e-05 prot_O13819 + pmet_r_3121 => phosphate + 1-phosphatidyl-1D-myo-inositol (1-16:1, 2-16:1) | cytoplasm | - | YMR1_SCHPO | -
r_3121No2: PI 3-P phosphatase (1-16:1, 2-16:1), cytoplasm (No2) | 2.5253e-05 prot_O43001 + pmet_r_3121 => phosphate + 1-phosphatidyl-1D-myo-inositol (1-16:1, 2-16:1) | cytoplasm | - | SYJ1_SCHPO | -
arm_r_3122: PI 3-P phosphatase (1-18:0, 2-16:1), cytoplasm (arm) | H2O + 1-phosphatidyl-1D-myo-inositol 3-phosphate (1-18:0, 2-16:1) => pmet_r_3122 | cytoplasm | - | YMR1_SCHPO or SYJ1_SCHPO | -
r_3122No1: PI 3-P phosphatase (1-18:0, 2-16:1), cytoplasm (No1) | 2.5253e-05 prot_O13819 + pmet_r_3122 => phosphate + 1-phosphatidyl-1D-myo-inositol (1-18:0, 2-16:1) | cytoplasm | - | YMR1_SCHPO | -
r_3122No2: PI 3-P phosphatase (1-18:0, 2-16:1), cytoplasm (No2) | 2.5253e-05 prot_O43001 + pmet_r_3122 => phosphate + 1-phosphatidyl-1D-myo-inositol (1-18:0, 2-16:1) | cytoplasm | - | SYJ1_SCHPO | -
arm_r_3123: PI 3-P phosphatase (1-18:1, 2-16:1), cytoplasm (arm) | H2O + 1-phosphatidyl-1D-myo-inositol 3-phosphate (1-18:1, 2-16:1) => pmet_r_3123 | cytoplasm | - | YMR1_SCHPO or SYJ1_SCHPO | -
r_3123No1: PI 3-P phosphatase (1-18:1, 2-16:1), cytoplasm (No1) | 2.5253e-05 prot_O13819 + pmet_r_3123 => phosphate + 1-phosphatidyl-1D-myo-inositol (1-18:1, 2-16:1) | cytoplasm | - | YMR1_SCHPO | -
r_3123No2: PI 3-P phosphatase (1-18:1, 2-16:1), cytoplasm (No2) | 2.5253e-05 prot_O43001 + pmet_r_3123 => phosphate + 1-phosphatidyl-1D-myo-inositol (1-18:1, 2-16:1) | cytoplasm | - | SYJ1_SCHPO | -
arm_r_3124: PI 3-P phosphatase (1-16:0, 2-18:1), cytoplasm (arm) | H2O + 1-phosphatidyl-1D-myo-inositol 3-phosphate (1-16:0, 2-18:1) => pmet_r_3124 | cytoplasm | - | YMR1_SCHPO or SYJ1_SCHPO | -
r_3124No1: PI 3-P phosphatase (1-16:0, 2-18:1), cytoplasm (No1) | 2.5253e-05 prot_O13819 + pmet_r_3124 => phosphate + 1-phosphatidyl-1D-myo-inositol (1-16:0, 2-18:1) | cytoplasm | - | YMR1_SCHPO | -
r_3124No2: PI 3-P phosphatase (1-16:0, 2-18:1), cytoplasm (No2) | 2.5253e-05 prot_O43001 + pmet_r_3124 => phosphate + 1-phosphatidyl-1D-myo-inositol (1-16:0, 2-18:1) | cytoplasm | - | SYJ1_SCHPO | -
arm_r_3125: PI 3-P phosphatase (1-16:1, 2-18:1), cytoplasm (arm) | H2O + 1-phosphatidyl-1D-myo-inositol 3-phosphate (1-16:1, 2-18:1) => pmet_r_3125 | cytoplasm | - | YMR1_SCHPO or SYJ1_SCHPO | -
r_3125No1: PI 3-P phosphatase (1-16:1, 2-18:1), cytoplasm (No1) | 2.5253e-05 prot_O13819 + pmet_r_3125 => phosphate + 1-phosphatidyl-1D-myo-inositol (1-16:1, 2-18:1) | cytoplasm | - | YMR1_SCHPO | -
r_3125No2: PI 3-P phosphatase (1-16:1, 2-18:1), cytoplasm (No2) | 2.5253e-05 prot_O43001 + pmet_r_3125 => phosphate + 1-phosphatidyl-1D-myo-inositol (1-16:1, 2-18:1) | cytoplasm | - | SYJ1_SCHPO | -
arm_r_3126: PI 3-P phosphatase (1-18:0, 2-18:1), cytoplasm (arm) | H2O + 1-phosphatidyl-1D-myo-inositol 3-phosphate (1-18:0, 2-18:1) => pmet_r_3126 | cytoplasm | - | YMR1_SCHPO or SYJ1_SCHPO | -
r_3126No1: PI 3-P phosphatase (1-18:0, 2-18:1), cytoplasm (No1) | 2.5253e-05 prot_O13819 + pmet_r_3126 => phosphate + 1-phosphatidyl-1D-myo-inositol (1-18:0, 2-18:1) | cytoplasm | - | YMR1_SCHPO | -
r_3126No2: PI 3-P phosphatase (1-18:0, 2-18:1), cytoplasm (No2) | 2.5253e-05 prot_O43001 + pmet_r_3126 => phosphate + 1-phosphatidyl-1D-myo-inositol (1-18:0, 2-18:1) | cytoplasm | - | SYJ1_SCHPO | -
arm_r_3127: PI 3-P phosphatase (1-18:1, 2-18:1), cytoplasm (arm) | H2O + 1-phosphatidyl-1D-myo-inositol 3-phosphate (1-18:1, 2-18:1) => pmet_r_3127 | cytoplasm | - | YMR1_SCHPO or SYJ1_SCHPO | -
r_3127No1: PI 3-P phosphatase (1-18:1, 2-18:1), cytoplasm (No1) | 2.5253e-05 prot_O13819 + pmet_r_3127 => phosphate + 1-phosphatidyl-1D-myo-inositol (1-18:1, 2-18:1) | cytoplasm | - | YMR1_SCHPO | -
r_3127No2: PI 3-P phosphatase (1-18:1, 2-18:1), cytoplasm (No2) | 2.5253e-05 prot_O43001 + pmet_r_3127 => phosphate + 1-phosphatidyl-1D-myo-inositol (1-18:1, 2-18:1) | cytoplasm | - | SYJ1_SCHPO | -
r_1202: L-isoleucine transport | L-isoleucine [vacuole] => L-isoleucine [cytoplasm] | several | - | ATG22_SCHPO | -
r_1202_REV: L-isoleucine transport (reversible) | L-isoleucine [cytoplasm] => L-isoleucine [vacuole] | several | - | ATG22_SCHPO | -
r_1204: L-isoleucine transport | H+ [vacuole] + L-isoleucine [vacuole] => H+ [cytoplasm] + L-isoleucine [cytoplasm] | several | - | AVT3_SCHPO | -
r_1208: L-leucine transport, vacuoluar | L-leucine [vacuole] => L-leucine [cytoplasm] | several | - | ATG22_SCHPO | -
r_1208_REV: L-leucine transport, vacuoluar (reversible) | L-leucine [cytoplasm] => L-leucine [vacuole] | several | - | ATG22_SCHPO | -
r_1210: L-leucine transport, vacuoluar | H+ [vacuole] + L-leucine [vacuole] => H+ [cytoplasm] + L-leucine [cytoplasm] | several | - | AVT3_SCHPO | -
r_1220: L-tyrosine transport | L-tyrosine [vacuole] => L-tyrosine [cytoplasm] | several | - | ATG22_SCHPO | -
r_1220_REV: L-tyrosine transport (reversible) | L-tyrosine [cytoplasm] => L-tyrosine [vacuole] | several | - | ATG22_SCHPO | -
r_1222: L-tyrosine transport | H+ [vacuole] + L-tyrosine [vacuole] => H+ [cytoplasm] + L-tyrosine [cytoplasm] | several | - | AVT3_SCHPO | -